# O-Antigen nucleotide sugar biosynthesis - Rickettsia montanensis
KEGG pathway rmo00541
Organism: Rickettsia montanensis (Prokaryotes > Bacteria > Alphaproteobacteria > Rickettsia)
Projected from a reference pathway through KEGG orthologs, so not all of it need apply to this organism.
Class: Metabolism > Glycan biosynthesis and metabolism

CMP-KDO biosynthesis, ribulose-5P => CMP-KDO (module M00063, partly present)
(1) D-Ribulose 5-phosphate <=> D-Arabinose 5-phosphate. D-Arabinose 5-phosphate <=> D-Ribulose 5-phosphate (R01530, EC 5.3.1.13). Catalysed by arabinose-5-phosphate isomerase: MCI_00405.
(2) D-Arabinose 5-phosphate => 3-Deoxy-D-manno-octulosonate 8-phosphate. 3-Deoxy-D-manno-octulosonate 8-phosphate + Orthophosphate <=> Phosphoenolpyruvate + D-Arabinose 5-phosphate + H2O (R03254, EC 2.5.1.55). Catalysed by 2-dehydro-3-deoxyphosphooctonate aldolase (KDO 8-P synthase): MCI_04645.
(3) 3-Deoxy-D-manno-octulosonate 8-phosphate => 3-Deoxy-D-manno-octulosonate. Reaction R03350. No gene is listed for this step.
(4) 3-Deoxy-D-manno-octulosonate => CMP-3-deoxy-D-manno-octulosonate. CTP + 3-Deoxy-D-manno-octulosonate <=> Diphosphate + CMP-3-deoxy-D-manno-octulosonate (R03351, EC 2.7.7.38). Catalysed by 3-deoxy-manno-octulosonate cytidylyltransferase (CMP-KDO synthetase): MCI_06815.

Further reactions
  UDP-glucose => UDP-glucuronate. UDP-glucose + H2O + 2 NAD+ <=> UDP-glucuronate + 2 NADH + 2 H+ (R00286, EC 1.1.1.22). Catalysed by UDPglucose 6-dehydrogenase: MCI_03300.
  dTDP-4-dehydro-beta-L-rhamnose => dTDP-L-rhamnose. dTDP-L-rhamnose + NADP+ <=> dTDP-4-dehydro-beta-L-rhamnose + NADPH + H+ (R02777, EC 1.1.1.133). Catalysed by dTDP-4-dehydrorhamnose reductase: MCI_06490.
  UDP-2-acetamido-2,6-dideoxy-beta-L-talose <=> UDP-N-acetyl-beta-L-fucosamine (R10676, EC 5.1.3.28). Catalysed by UDP-N-acetyl-L-fucosamine synthase: MCI_06500.
  N-Acetyl-alpha-D-glucosamine 1-phosphate => UDP-N-acetyl-alpha-D-glucosamine. UTP + N-Acetyl-alpha-D-glucosamine 1-phosphate <=> Diphosphate + UDP-N-acetyl-alpha-D-glucosamine (R00416, EC 2.7.7.23). Catalysed by UDP-N-acetylglucosamine pyrophosphorylase: MCI_00905.
